Amino sugar and nucleotide sugar metabolism - Epidermidibacterium keratini
KEGG pathway eke00520
Organism: Epidermidibacterium keratini (Prokaryotes > Bacteria > Actinomycetota > Epidermidibacterium)
Derived from the reference map by orthology, which does not show that the pathway is active here.
Class: Metabolism > Glycan biosynthesis and metabolism

UDP-MurNAc biosynthesis, Fru-6P => UDP-MurNAc (module M00995, complete in this genome):
(1) D-Fructose 6-phosphate => D-Glucosamine 6-phosphate. L-Glutamine + D-Fructose 6-phosphate <=> L-Glutamate + D-Glucosamine 6-phosphate (R00768, EC 2.6.1.16). Catalysed by glutamine---fructose-6-phosphate transaminase (isomerizing): EK0264_06820, glmS (EK0264_14755).
(2) D-Glucosamine 6-phosphate <=> alpha-D-Glucosamine 1-phosphate. alpha-D-Glucosamine 1-phosphate <=> D-Glucosamine 6-phosphate (R02060, EC 5.4.2.10). Catalysed by phosphoglucosamine mutase: EK0264_14725.
(3) alpha-D-Glucosamine 1-phosphate => N-Acetyl-alpha-D-glucosamine 1-phosphate. Acetyl-CoA + alpha-D-Glucosamine 1-phosphate <=> CoA + N-Acetyl-alpha-D-glucosamine 1-phosphate (R05332, EC 2.3.1.157). Catalysed by bifunctional UDP-N-acetylglucosamine pyrophosphorylase / glucosamine-1-phosphate N-acetyltransferase: glmU (EK0264_13875).
(4) N-Acetyl-alpha-D-glucosamine 1-phosphate => UDP-N-acetyl-alpha-D-glucosamine. UTP + N-Acetyl-alpha-D-glucosamine 1-phosphate <=> Diphosphate + UDP-N-acetyl-alpha-D-glucosamine (R00416, EC 2.7.7.23). Catalysed by bifunctional UDP-N-acetylglucosamine pyrophosphorylase / glucosamine-1-phosphate N-acetyltransferase: glmU.
(5) UDP-N-acetyl-alpha-D-glucosamine => UDP-N-acetyl-3-(1-carboxyvinyl)-D-glucosamine. Phosphoenolpyruvate + UDP-N-acetyl-alpha-D-glucosamine <=> UDP-N-acetyl-3-(1-carboxyvinyl)-D-glucosamine + Orthophosphate (R00660, EC 2.5.1.7). Catalysed by UDP-N-acetylglucosamine 1-carboxyvinyltransferase: murA (EK0264_16415), murA (EK0264_00925).
(6) UDP-N-acetyl-3-(1-carboxyvinyl)-D-glucosamine => UDP-N-acetylmuramate. UDP-N-acetylmuramate + NAD+ <=> UDP-N-acetyl-3-(1-carboxyvinyl)-D-glucosamine + NADH + H+ (R03191, EC 1.3.1.98). Catalysed by UDP-N-acetylmuramate dehydrogenase: EK0264_05650. Alternatively: UDP-N-acetylmuramate + NADP+ <=> UDP-N-acetyl-3-(1-carboxyvinyl)-D-glucosamine + NADPH + H+ (R03192, EC 1.3.1.98). Catalysed by UDP-N-acetylmuramate dehydrogenase: EK0264_05650.

UDP-Glc biosynthesis, Glc => UDP-Glc (module M00549, complete in this genome):
(1) alpha-D-Glucose => alpha-D-Glucose 6-phosphate. ATP + alpha-D-Glucose <=> ADP + alpha-D-Glucose 6-phosphate (R01786, EC 2.7.1.2). Catalysed by glucokinase: EK0264_12965. Alternatively: Polyphosphate + alpha-D-Glucose <=> Polyphosphate + alpha-D-Glucose 6-phosphate (R02189, EC 2.7.1.63). Catalysed by polyphosphate glucokinase: EK0264_17850.
(2) alpha-D-Glucose 6-phosphate <=> D-Glucose 1-phosphate. D-Glucose 1-phosphate <=> alpha-D-Glucose 6-phosphate (R00959, EC 5.4.2.2). Catalysed by phosphoglucomutase: EK0264_08230.
(3) D-Glucose 1-phosphate <=> UDP-glucose. UTP + D-Glucose 1-phosphate <=> Diphosphate + UDP-glucose (R00289, EC 2.7.7.9). Catalysed by UTP--glucose-1-phosphate uridylyltransferase: EK0264_13355.

GDP-Man biosynthesis, Fru-6P => GDP-Man (module M01000, complete in this genome):
(1) D-Fructose 6-phosphate <=> D-Mannose 6-phosphate. D-Mannose 6-phosphate <=> D-Fructose 6-phosphate (R00772, EC 5.3.1.8). Catalysed by mannose-6-phosphate isomerase: manA (EK0264_15515).
(2) D-Mannose 6-phosphate <=> D-Mannose 1-phosphate (R01818, EC 5.4.2.8). Catalysed by phosphomannomutase: EK0264_15210, EK0264_15500.
(3) D-Mannose 1-phosphate <=> GDP-mannose. GTP + D-Mannose 1-phosphate <=> Diphosphate + GDP-mannose (R00885, EC 2.7.7.13). Catalysed by mannose-1-phosphate guanylyltransferase: EK0264_15445.

Further reactions:
- UDP-glucose => UDP-glucuronate. UDP-glucose + H2O + 2 NAD+ <=> UDP-glucuronate + 2 NADH + 2 H+ (R00286, EC 1.1.1.22). Catalysed by UDPglucose 6-dehydrogenase: EK0264_12515, EK0264_08925.
- alpha-D-Galactose 1-phosphate <=> UDP-alpha-D-galactose. UDP-glucose + alpha-D-Galactose 1-phosphate <=> D-Glucose 1-phosphate + UDP-alpha-D-galactose (R00955, EC 2.7.7.12). Catalysed by UDPglucose--hexose-1-phosphate uridylyltransferase: EK0264_14115.
- UDP-glucose <=> UDP-alpha-D-galactose (R00291, EC 5.1.3.2). Catalysed by UDP-glucose 4-epimerase: EK0264_05565, EK0264_10675, galE (EK0264_14975).
- UDP-N-acetyl-alpha-D-glucosamine <=> UDP-N-acetyl-D-mannosamine (R00420, EC 5.1.3.14). Catalysed by UDP-N-acetylglucosamine 2-epimerase (non-hydrolysing): EK0264_15040.
- N-Acetyl-D-glucosamine 6-phosphate => D-Glucosamine 6-phosphate. N-Acetyl-D-glucosamine 6-phosphate + H2O <=> D-Glucosamine 6-phosphate + Acetate (R02059, EC 3.5.1.25). Catalysed by N-acetylglucosamine-6-phosphate deacetylase: nagA (EK0264_06835).
- N-Acetyl-D-glucosamine => N-Acetyl-D-glucosamine 6-phosphate. Protein N(pi)-phospho-L-histidine + N-Acetyl-D-glucosamine <=> Protein histidine + N-Acetyl-D-glucosamine 6-phosphate (R05199, EC 2.7.1.193). Catalysed by sugar PTS system EIIA component: EK0264_06810; N-acetylglucosamine PTS system EIICBA or EIICB component: EK0264_06830.
- Chitobiose => N-Acetyl-D-glucosamine. Chitobiose + H2O <=> 2 N-Acetyl-D-glucosamine (R00022, EC 3.2.1.52). Catalysed by beta-N-acetylhexosaminidase: EK0264_11385.
- N-Acetylmuramate => N-Acetylmuramic acid 6-phosphate. N-Acetylmuramate + Protein N(pi)-phospho-L-histidine <=> N-Acetylmuramic acid 6-phosphate + Protein histidine (R08559, EC 2.7.1.192). Catalysed by sugar PTS system EIIA component: EK0264_06810.
- alpha-D-Glucose 6-phosphate <=> beta-D-Fructose 6-phosphate (R02740, EC 5.3.1.9). Catalysed by glucose-6-phosphate isomerase: EK0264_18830.
- alpha-D-Glucose 6-phosphate <=> D-Fructose 6-phosphate (R13199, EC 5.3.1.9). Catalysed by glucose-6-phosphate isomerase: EK0264_18830.
- D-Glucose 1-phosphate <=> ADP-glucose. ATP + D-Glucose 1-phosphate <=> Diphosphate + ADP-glucose (R00948, EC 2.7.7.27). Catalysed by glucose-1-phosphate adenylyltransferase: EK0264_13320, glgC (EK0264_04600).
- D-Glucose => alpha-D-Glucose 6-phosphate. Protein N(pi)-phospho-L-histidine + D-Glucose <=> Protein histidine + alpha-D-Glucose 6-phosphate (R02738, EC 2.7.1.199). Catalysed by sugar PTS system EIIA component: EK0264_06810.

Other genes on the map:
- wecC (EK0264_15085): UDP-N-acetyl-D-mannosamine dehydrogenase [K02472; EC 1.1.1.336]
- EK0264_10680: aminotransferase class I/II-fold pyridoxal phosphate-dependent enzyme [K13010; EC 2.6.1.102]

Modules complete in this genome:
- UDP-Glc biosynthesis, Glc => UDP-Glc (M00549)
- UDP-GlcNAc biosynthesis, prokaryotes, Fru-6P => UDP-GlcNAc (M00909)
- UDP-MurNAc biosynthesis, Fru-6P => UDP-MurNAc (M00995)
- GDP-Man biosynthesis, Fru-6P => GDP-Man (M01000)
